A KEGG organism pathway
Organism: Thermodesulfobacterium commune (Prokaryotes > Bacteria > Thermodesulfobacteriota > Thermodesulfobacterium)
Projected from a reference pathway through KEGG orthologs, so not all of it need apply to this organism.

Reaction sequence 1 (genes listed for only part of it):
(1) L-Aspartate => 4-Phospho-L-aspartate. ATP + L-Aspartate <=> ADP + 4-Phospho-L-aspartate (R00480, EC 2.7.2.4). Catalysed by aspartate kinase: HL41_05585.
(2) 4-Phospho-L-aspartate => L-Aspartate 4-semialdehyde. L-Aspartate 4-semialdehyde + Orthophosphate + NADP+ <=> 4-Phospho-L-aspartate + NADPH + H+ (R02291, EC 1.2.1.11). Catalysed by aspartate-semialdehyde dehydrogenase: HL41_02690.
(3) L-Aspartate 4-semialdehyde <=> L-Homoserine. L-Homoserine + NAD+ <=> L-Aspartate 4-semialdehyde + NADH + H+ (R01773, EC 1.1.1.3). Catalysed by homoserine dehydrogenase: HL41_01465. Alternatively: L-Homoserine + NADP+ <=> L-Aspartate 4-semialdehyde + NADPH + H+ (R01775, EC 1.1.1.3). Catalysed by homoserine dehydrogenase: HL41_01465.
(4) L-Homoserine => O-Phospho-L-homoserine. Reaction R01771. No gene is listed for this step.
(5) O-Phospho-L-homoserine => L-Threonine. O-Phospho-L-homoserine + H2O <=> L-Threonine + Orthophosphate (R01466, EC 4.2.3.1). Catalysed by threonine synthase: HL41_01045.

Further reactions:
* Glycine <=> L-Serine. 5,10-Methylenetetrahydrofolate + Glycine + H2O <=> Tetrahydrofolate + L-Serine (R00945, EC 2.1.2.1). Catalysed by glycine hydroxymethyltransferase: HL41_05500.
* 3-Phospho-D-glycerate <=> 3-Phosphonooxypyruvate. 3-Phospho-D-glycerate + NAD+ <=> 3-Phosphonooxypyruvate + NADH + H+ (R01513, EC 1.1.1.95). Catalysed by D-3-phosphoglycerate dehydrogenase / 2-oxoglutarate reductase: HL41_04940.
* L-Serine => L-Tryptophan. L-Serine + Indoleglycerol phosphate <=> L-Tryptophan + D-Glyceraldehyde 3-phosphate + H2O (R02722, EC 4.2.1.20). Catalysed by tryptophan synthase alpha chain: HL41_07965; tryptophan synthase beta chain: HL41_07960.
* 2-Phospho-D-glycerate <=> 3-Phospho-D-glycerate (R01518, EC 5.4.2.12). Catalysed by 2,3-bisphosphoglycerate-independent phosphoglycerate mutase: HL41_00645, HL41_02475.

Other genes on the map:
* HL41_04320: glycine cleavage system protein H [K02437]

This pathway is Glycine, serine and threonine metabolism - Thermodesulfobacterium commune.
KEGG pathway tcm00260
Class: Metabolism > Amino acid metabolism
